Pathway: Oxidative phosphorylation - Hymenobacter oligotrophus
KEGG pathway hyh00190
Organism: Hymenobacter oligotrophus (Prokaryotes > Bacteria > Bacteroidota > Hymenobacter)
Genes are placed on KEGG's reference pathway by orthology. The organism may not use every step.
Class: Metabolism > Energy metabolism

[Reactions]
  Succinate + Quinone => Fumarate + Hydroquinone. Quinone + Succinate <=> Hydroquinone + Fumarate (R02164, EC 1.3.5.1). Catalysed by succinate dehydrogenase flavoprotein subunit: D3Y59_07745; succinate dehydrogenase iron-sulfur subunit: D3Y59_07750; succinate dehydrogenase cytochrome b subunit: D3Y59_07740.
  Ubiquinone + NADH + H+ => Ubiquinol + NAD+. Ubiquinone + NADH + H+ + 4 H+ <=> Ubiquinol + NAD+ + 4 H+ (R11945, EC 7.1.1.2). Catalysed by NADH-quinone oxidoreductase subunit A: D3Y59_10170; NADH-quinone oxidoreductase subunit B: D3Y59_10175; NADH-quinone oxidoreductase subunit C: D3Y59_10180; NADH-quinone oxidoreductase subunit D: D3Y59_10185; NADH-quinone oxidoreductase subunit E: D3Y59_10190; NADH-quinone oxidoreductase subunit F: nuoF (D3Y59_10195); NADH-quinone oxidoreductase subunit G: D3Y59_10200; NADH-quinone oxidoreductase subunit H: nuoH (D3Y59_10205); NADH-quinone oxidoreductase subunit I: D3Y59_10210; NADH-quinone oxidoreductase subunit J: D3Y59_10215; NADH-quinone oxidoreductase subunit K: nuoK (D3Y59_10230); NADH-quinone oxidoreductase subunit L: D3Y59_10235; NADH-quinone oxidoreductase subunit M: D3Y59_10240; NADH-quinone oxidoreductase subunit N: D3Y59_10245.

[Other genes on the map]
  D3Y59_10140: NAD(P)/FAD-dependent oxidoreductase [K03885; EC 1.6.5.9]
  cyoE (D3Y59_00385): protoheme IX farnesyltransferase [K02257; EC 2.5.1.141]
  D3Y59_00400: hypothetical protein [K02277; EC 7.1.1.9]
  D3Y59_00390: cytochrome oxidase subunit III [K02276; EC 7.1.1.9]
  D3Y59_00395: cytochrome oxidase subunit III [K02276; EC 7.1.1.9]
  D3Y59_05025: cytochrome c oxidase subunit III [K02276; EC 7.1.1.9]
  D3Y59_00375: cytochrome c oxidase subunit I [K02274; EC 7.1.1.9]
  D3Y59_00370: cytochrome c oxidase subunit II [K02275; EC 7.1.1.9]
  D3Y59_00380: heme A synthase [K02259; EC 1.17.99.9]
  ccoN (D3Y59_11730): cytochrome-c oxidase, cbb3-type subunit I [K15862; EC 7.1.1.9]
  D3Y59_11720: hypothetical protein [K00406]
  D3Y59_14915: F0F1 ATP synthase subunit alpha [K02111; EC 7.1.2.2, 7.2.2.1]
  atpD (D3Y59_09425): F0F1 ATP synthase subunit beta [K02112; EC 7.1.2.2, 7.2.2.1]
  atpG (D3Y59_14920): ATP synthase F1 subunit gamma [K02115]
  atpH (D3Y59_14910): ATP synthase F1 subunit delta [K02113]
  atpC (D3Y59_09420): ATP synthase F1 subunit epsilon [K02114]
  atpB (D3Y59_14895): ATP synthase F0 subunit A [K02108]
  D3Y59_14905: F0F1 ATP synthase subunit B [K02109]
  atpE (D3Y59_14900): ATP synthase F0 subunit C [K02110]
  D3Y59_14935: inorganic diphosphatase [K01507; EC 3.6.1.1]
  D3Y59_17420: hypothetical protein [K01507; EC 3.6.1.1]
  ppk1 (D3Y59_11235): polyphosphate kinase 1 [K00937; EC 2.7.4.1]

[Modules complete in this genome]
  NADH:quinone oxidoreductase, prokaryotes (M00144)
  Cytochrome c oxidase, prokaryotes (M00155)
  F-type ATPase, prokaryotes and chloroplasts (M00157)
